A KEGG organism pathway
Organism: Olleya sp. Bg11-27 (Prokaryotes > Bacteria > Bacteroidota > Olleya)
The steps and any description are KEGG's general ones. This genome's genes are matched to them by orthology.

Reaction sequence 1
Step 1: Pyruvate + Thiamin diphosphate => 2-(alpha-Hydroxyethyl)thiamine diphosphate. Pyruvate + Thiamin diphosphate <=> 2-(alpha-Hydroxyethyl)thiamine diphosphate + CO2 (R00014, EC 1.2.4.1). Catalysed by pyruvate dehydrogenase E1 component subunit alpha: pdhA (CW732_19195); pyruvate dehydrogenase E1 component subunit beta: CW732_06535.
Step 2: 2-(alpha-Hydroxyethyl)thiamine diphosphate + Enzyme N6-(lipoyl)lysine <=> [Dihydrolipoyllysine-residue acetyltransferase] S-acetyldihydrolipoyllysine + Thiamin diphosphate (R03270, EC 1.2.4.1). Catalysed by pyruvate dehydrogenase E1 component subunit alpha: pdhA; pyruvate dehydrogenase E1 component subunit beta: CW732_06535.
Step 3: [Dihydrolipoyllysine-residue acetyltransferase] S-acetyldihydrolipoyllysine => Acetyl-CoA + Enzyme N6-(dihydrolipoyl)lysine. Acetyl-CoA + Enzyme N6-(dihydrolipoyl)lysine <=> CoA + [Dihydrolipoyllysine-residue acetyltransferase] S-acetyldihydrolipoyllysine (R02569, EC 2.3.1.12). Catalysed by pyruvate dehydrogenase E2 component (dihydrolipoyllysine-residue acetyltransferase): CW732_19190.
- Alternative to steps 1-3: Pyruvate => Acetyl-CoA. Pyruvate + CoA + NAD+ <=> Acetyl-CoA + CO2 + NADH + H+ (R00209, EC 1.2.1.104). Catalysed by pyruvate dehydrogenase E1 component subunit alpha: pdhA; pyruvate dehydrogenase E1 component subunit beta: CW732_06535; dihydrolipoyl dehydrogenase: lpdA (CW732_11245), lpdA (CW732_14265); pyruvate dehydrogenase E2 component (dihydrolipoyllysine-residue acetyltransferase): CW732_19190.
Step 4: Enzyme N6-(dihydrolipoyl)lysine <=> Enzyme N6-(lipoyl)lysine. Enzyme N6-(dihydrolipoyl)lysine + NAD+ <=> Enzyme N6-(lipoyl)lysine + NADH + H+ (R07618, EC 1.8.1.4). Catalysed by dihydrolipoyl dehydrogenase: lpdA.

Reaction sequence 2
Step 1: Octanoyl-[acp] => [Lipoyl-carrier protein E2]-N6-octanoyl-L-lysine. Octanoyl-[acp] + Lipoyl-carrier protein E2 <=> [Lipoyl-carrier protein E2]-N6-octanoyl-L-lysine + Acyl-carrier protein (R12427, EC 2.3.1.181). Catalysed by lipoyl(octanoyl) transferase: CW732_00025.
Step 2: [Lipoyl-carrier protein E2]-N6-octanoyl-L-lysine => Enzyme N6-(dihydrolipoyl)lysine. [Lipoyl-carrier protein E2]-N6-octanoyl-L-lysine + [Fe-S] cluster scaffold protein carrying a [4Fe-4S]2+ cluster + 2 S-Adenosyl-L-methionine + 2 Reduced [2Fe-2S] ferredoxin + 8 H+ <=> Enzyme N6-(dihydrolipoyl)lysine + [Fe-S] cluster scaffold protein + 2 Hydrogen sulfide + 4 Fe2+ + 2 L-Methionine + 2 5'-Deoxyadenosine + 2 Oxidized [2Fe-2S] ferredoxin (R12423, EC 2.8.1.8). Catalysed by lipoyl synthase: lipA (CW732_07120).
Step 3: From the substrate of step 1: Octanoyl-[acp] => [Glycine cleavage system H]-N6-octanoyl-L-lysine. Octanoyl-[acp] + Glycine cleavage system H <=> [Glycine cleavage system H]-N6-octanoyl-L-lysine + Acyl-carrier protein (R12428, EC 2.3.1.181). Catalysed by lipoyl(octanoyl) transferase: CW732_00025.
Step 4: [Glycine cleavage system H]-N6-octanoyl-L-lysine => Dihydrolipoylprotein. [Glycine cleavage system H]-N6-octanoyl-L-lysine + [Fe-S] cluster scaffold protein carrying a [4Fe-4S]2+ cluster + 2 S-Adenosyl-L-methionine + 2 Reduced [2Fe-2S] ferredoxin + 8 H+ <=> Dihydrolipoylprotein + [Fe-S] cluster scaffold protein + 2 Hydrogen sulfide + 4 Fe2+ + 2 L-Methionine + 2 5'-Deoxyadenosine + 2 Oxidized [2Fe-2S] ferredoxin (R12424, EC 2.8.1.8). Catalysed by lipoyl synthase: lipA.

Reaction sequence 3
Step 1: Glycine + Lipoylprotein <=> [Protein]-S8-aminomethyldihydrolipoyllysine + CO2 (R03425, EC 1.4.4.2). Catalysed by glycine cleavage system P protein (glycine dehydrogenase): gcvP (CW732_07290).
Step 2: [Protein]-S8-aminomethyldihydrolipoyllysine + Tetrahydrofolate <=> Dihydrolipoylprotein + 5,10-Methylenetetrahydrofolate + Ammonia (R04125, EC 2.1.2.10). Catalysed by glycine cleavage system T protein (aminomethyltransferase): gcvT (CW732_13780).
Step 3: Dihydrolipoylprotein <=> Lipoylprotein. Dihydrolipoylprotein + NAD+ <=> Lipoylprotein + NADH + H+ (R03815, EC 1.8.1.4). Catalysed by dihydrolipoyl dehydrogenase: lpdA.
Step 4: From the substrate of step 2: Glycine + Tetrahydrofolate => Ammonia + 5,10-Methylenetetrahydrofolate. Glycine + Tetrahydrofolate + NAD+ <=> 5,10-Methylenetetrahydrofolate + Ammonia + CO2 + NADH + H+ (R01221, EC 1.4.1.27). Catalysed by glycine cleavage system P protein (glycine dehydrogenase): gcvP; dihydrolipoyl dehydrogenase: lpdA; glycine cleavage system T protein (aminomethyltransferase): gcvT; glycine cleavage system H protein: gcvH (CW732_00760).

Further reactions
- 2-Oxoglutarate + Thiamin diphosphate => 3-Carboxy-1-hydroxypropyl-ThPP. 2-Oxoglutarate + Thiamin diphosphate <=> 3-Carboxy-1-hydroxypropyl-ThPP + CO2 (R00621, EC 1.2.4.2). Catalysed by 2-oxoglutarate dehydrogenase E1 component: CW732_05350.
- 3-Carboxy-1-hydroxypropyl-ThPP + Enzyme N6-(lipoyl)lysine <=> [Dihydrolipoyllysine-residue succinyltransferase] S-succinyldihydrolipoyllysine + Thiamin diphosphate (R03316, EC 1.2.4.2). Catalysed by 2-oxoglutarate dehydrogenase E1 component: CW732_05350.
- Links Thiamin diphosphate + 3-Methyl-2-oxobutanoic acid and 2-Methyl-1-hydroxypropyl-ThPP. 3-Methyl-2-oxobutanoic acid + Thiamin diphosphate <=> 2-Methyl-1-hydroxypropyl-ThPP + CO2 (R07599, EC 1.2.4.4). Catalysed by 2-oxoisovalerate dehydrogenase E1 component: CW732_12430.
- Links 2-Methyl-1-hydroxypropyl-ThPP + Enzyme N6-(lipoyl)lysine and Thiamin diphosphate + [Dihydrolipoyllysine-residue (2-methylpropanoyl)transferase] S-(2-methylpropanoyl)dihydrolipoyllysine. 2-Methyl-1-hydroxypropyl-ThPP + Enzyme N6-(lipoyl)lysine <=> [Dihydrolipoyllysine-residue (2-methylpropanoyl)transferase] S-(2-methylpropanoyl)dihydrolipoyllysine + Thiamin diphosphate (R07600, EC 1.2.4.4). Catalysed by 2-oxoisovalerate dehydrogenase E1 component: CW732_12430.
- Links Thiamin diphosphate + 4-Methyl-2-oxopentanoate and 3-Methyl-1-hydroxybutyl-ThPP. 4-Methyl-2-oxopentanoate + Thiamin diphosphate <=> 3-Methyl-1-hydroxybutyl-ThPP + CO2 (R07601, EC 1.2.4.4). Catalysed by 2-oxoisovalerate dehydrogenase E1 component: CW732_12430.
- Links 3-Methyl-1-hydroxybutyl-ThPP + Enzyme N6-(lipoyl)lysine and Thiamin diphosphate + [Dihydrolipoyllysine-residue (2-methylpropanoyl)transferase] S-(3-methylbutanoyl)dihydrolipoyllysine. 3-Methyl-1-hydroxybutyl-ThPP + Enzyme N6-(lipoyl)lysine <=> [Dihydrolipoyllysine-residue (2-methylpropanoyl)transferase] S-(3-methylbutanoyl)dihydrolipoyllysine + Thiamin diphosphate (R07602, EC 1.2.4.4). Catalysed by 2-oxoisovalerate dehydrogenase E1 component: CW732_12430.
- Links Thiamin diphosphate + (S)-3-Methyl-2-oxopentanoic acid and 2-Methyl-1-hydroxybutyl-ThPP. (S)-3-Methyl-2-oxopentanoic acid + Thiamin diphosphate <=> 2-Methyl-1-hydroxybutyl-ThPP + CO2 (R07603, EC 1.2.4.4). Catalysed by 2-oxoisovalerate dehydrogenase E1 component: CW732_12430.
- Links 2-Methyl-1-hydroxybutyl-ThPP + Enzyme N6-(lipoyl)lysine and Thiamin diphosphate + [Dihydrolipoyllysine-residue (2-methylpropanoyl)transferase] S-(2-methylbutanoyl)dihydrolipoyllysine. 2-Methyl-1-hydroxybutyl-ThPP + Enzyme N6-(lipoyl)lysine <=> [Dihydrolipoyllysine-residue (2-methylpropanoyl)transferase] S-(2-methylbutanoyl)dihydrolipoyllysine + Thiamin diphosphate (R07604, EC 1.2.4.4). Catalysed by 2-oxoisovalerate dehydrogenase E1 component: CW732_12430.
- [Dihydrolipoyllysine-residue succinyltransferase] S-glutaryldihydrolipoyllysine => Enzyme N6-(dihydrolipoyl)lysine + Glutaryl-CoA. Glutaryl-CoA + Enzyme N6-(dihydrolipoyl)lysine <=> CoA + [Dihydrolipoyllysine-residue succinyltransferase] S-glutaryldihydrolipoyllysine (R02571, EC 2.3.1.61). Catalysed by 2-oxoglutarate dehydrogenase E2 component (dihydrolipoamide succinyltransferase): CW732_05360, CW732_08540.
- [Dihydrolipoyllysine-residue succinyltransferase] S-succinyldihydrolipoyllysine => Succinyl-CoA + Enzyme N6-(dihydrolipoyl)lysine. Succinyl-CoA + Enzyme N6-(dihydrolipoyl)lysine <=> CoA + [Dihydrolipoyllysine-residue succinyltransferase] S-succinyldihydrolipoyllysine (R02570, EC 2.3.1.61). Catalysed by 2-oxoglutarate dehydrogenase E2 component (dihydrolipoamide succinyltransferase): CW732_05360, CW732_08540.

The pathway described above: Lipoic acid metabolism - Olleya sp. Bg11-27
KEGG pathway oll00785
Class: Metabolism > Metabolism of cofactors and vitamins

Modules complete in this genome
- Glycine cleavage system (M00621)
- Pyruvate oxidation, pyruvate => acetyl-CoA (M00307)
- Lipoic acid biosynthesis, plants and bacteria, octanoyl-ACP => dihydrolipoyl-E2/H (M00881)
